One subsystem of 1241982.8 (emmamglass/ProbioticsAndWomensHealth), a genome-scale metabolic model of Chryseobacterium nakagawai: 8 reactions and 10 genes.
The model file names no subsystems; reactions are grouped by the subsystem or pathway that their identifiers have in BiGG, VMH, KEGG or MetaCyc, so a group may be only a fragment of its pathway.
The model names genes by KEGG entries, such as cnk:EG343_14360. These are probably homologs, not this organism's own genes.

reaction | equation | compartment | EC | gene rule | PMID
Fructose-Bisphosphate Aldolase, Putative | Glyceraldehyde3-phosphate + Glycerone-phosphate <=> D-fructose-1,6-bisphosphate | cytosol | 4.1.2.13 | cnk:EG343_14360 | -
Phosphofructokinase | ATP + D-fructose-6-phosphate <=> ADP + H+ + D-fructose-1,6-bisphosphate | cytosol | 2.7.1.11 | cnk:EG343_21075 or cnk:EG343_10075 | -
Fructose-1,6-Bisphosphatase, Putative / D-Fructose-1,6-Bisphosphate 1-Phosphohydrolase, Putative / Fbpase, Putative | H2O + D-fructose-1,6-bisphosphate <=> Phosphate + D-fructose-6-phosphate | cytosol | 3.1.3.11 | cnk:EG343_07340 | -
Coenzyme B:coenzyme M:methanophenazine oxidoreductase | CoM-S-S-CoB + Dihydromethanophenazine <=> HTP + Methanophenazine + CoM | cytosol | 1.8.98.1 | cnk:EG343_12810 | -
S-FORMYLGLUTATHIONE-HYDROLASE-RXN | S-Formylglutathione + H2O <=> GSH + Formate + H+ | cytosol | 3.1.2.12 | pgi:PG_0425 | -
Formate dehydrogenase (NADP+) | NADP + Formate => NADPH + CO2 | cytosol | 1.17.1.10, 1.2.1.43 | glo:Glov_0661 | -
Methylamine:L-glutamate N-methyltransferase | Methanamine + L-Glutamate <=> N-Methyl-L-glutamate + NH3 | cytosol | 2.1.1.21 | spl:Spea_3227 | -
5,10-methylenetetrahydromethanopterin:glycine hydroxymethyltransferase | L-Serine + H4MPT <=> 5,10-Methylenetetrahydromethanopterin + H2O + Glycine | cytosol | 2.1.2.-, 2.1.2.1 | cnk:EG343_08555 or aji:C0Z10_10315 | -

Subsystem: Methane metabolism